A KEGG organism pathway
Organism: Lemur catta (Ring-tailed lemur) (Eukaryotes > Animals > Mammals > Primates)
The steps and any description are KEGG's general ones. This genome's genes are matched to them by orthology.

## Interactions and regulation (reference wiring, genes placed by orthology)
Key: -> activation, -| inhibition, => induced expression, =| repressed expression, --- binding, -+- dissociation, ..> indirect effect, -/- lost interaction, ... state change.
CD46 --- MSN
RIGI -> MAVS
MAVS -> TRAF3; CHUK/IKBKB/IKBKG
TRAF3 -> the complex of IKBKE + TBK1
the complex of IKBKE + TBK1 -> IRF3 (phosphorylation)
IRF3 => 123645632 [IFNA] group (123645632 [IFNA], 123645638 [IFNA], 123645752 [IFNA], 123645754 [IFNA], 123645755 [IFNA], 123645758 [IFNA], 123646712 [IFNA]); IFNB1
CHUK/IKBKB/IKBKG -> NFKBIB/NFKBIA
IFIH1 -> MAVS
NFKB1/RELA => 123645632 [IFNA] group; IFNB1
TLR2/TLR4 -> MYD88
MYD88 -> IRAK1/IRAK4
IRAK1/IRAK4 -> TRAF6
TRAF6 -> the complex of MAP3K7 + TAB2
the complex of MAP3K7 + TAB2 -> CHUK/IKBKB/IKBKG (phosphorylation)
the complex of MAP3K7 + TAB2 -> MAPK9/MAPK10/MAPK8 (indirect effect)
MAPK9/MAPK10/MAPK8 -> JUN/FOS
JUN/FOS => IL1A/IL1B; IL6; IL12A/IL12B
TLR7/TLR9 -> MYD88
IRAK1/IRAK4 -> IRF7
IRF7 => 123645632 [IFNA] group; IFNB1
IFNB1 group (IFNB1, 123645632 [IFNA], 123645638 [IFNA], 123645752 [IFNA], 123645754 [IFNA], 123645755 [IFNA], 123645758 [IFNA], 123646712 [IFNA]) -> IFNAR1/IFNAR2
IFNAR1/IFNAR2 --- JAK1/TYK2
JAK1/TYK2 -> STAT1/STAT2 (phosphorylation)
STAT1/STAT2 --- IRF9
IRF9 => OAS3/OAS2/OAS1; ADAR; MX2/MX1; EIF2AK2
RACK1 --- IFNAR1/IFNAR2; STAT1/STAT2
TNFAIP3 -| TRAF6
NFKB1/RELA => IL1A/IL1B; IL6; IL12A/IL12B
EIF2AK2 phosphorylates EIF2S1
FASLG -> FAS
FAS -> FADD
FADD -> CASP8
CASP8 -> CASP3; BID
BID -> BAX; BAK1
RCHY1 -| TP53 (ubiquitination)
TP73 => BBC3
TRADD -> FADD
BAD -| BCL2; BCL2L1
BCL2 -| BAX; BAK1
123620171 [CYC] group (123620171 [CYC], 123638028 [CYC], 123638197 [CYC], 123639916 [CYC], 123643690 [CYC], 123645426 [CYC], 123647359 [CYC], 123650585 [CYC]) -> CASP9
CASP9 -> CASP3
APAF1 -> CASP9
CDKN1B -| the complex of CCND1 group (CCND1, CCND2, CCND3, CCNE1, CCNE2) + CDK4/CDK6/CDK2
IL2 -> IL2RA/IL2RB/IL2RG
IL2RA/IL2RB/IL2RG --- JAK1/JAK3
JAK1/JAK3 -> STAT3/STAT5B/123620959 [STAT5A] (phosphorylation)
CD28 -> PIK3R2 group (PIK3R2, PIK3R1, PIK3CB, PIK3CA, PIK3CD, 123634187 [PIK3R1_2_3]) (indirect effect)
PIK3R2 group -> Phosphatidylinositol-3,4,5-trisphosphate
Phosphatidylinositol-3,4,5-trisphosphate -> AKT2/AKT3/AKT1
AKT2/AKT3/AKT1 -| GSK3B (phosphorylation)
CBLB -| PIK3R2 group (ubiquitination)
SLAMF1 -| IL12A/IL12B (repression)
123635230 [FCGR2B] -| IL12A/IL12B (repression)

## Genes
PIK3CB (123629856): phosphatidylinositol 4,5-bisphosphate 3-kinase catalytic subunit beta isoform isoform X1 [K00922; EC 2.7.1.153]
PIK3CA (123630278): phosphatidylinositol 4,5-bisphosphate 3-kinase catalytic subunit alpha isoform [K00922; EC 2.7.1.153]
PIK3CD (123634506): phosphatidylinositol 4,5-bisphosphate 3-kinase catalytic subunit delta isoform [K00922; EC 2.7.1.153]
APAF1 (123639404): apoptotic protease-activating factor 1 isoform X1 [K02084]
CDK4 (123639589): cyclin-dependent kinase 4 [K02089; EC 2.7.11.22]
CDK6 (123647595): cyclin-dependent kinase 6 isoform X1 [K02091; EC 2.7.11.22]
BAD (123641429): bcl2-associated agonist of cell death isoform X1 [K02158]
BAX (123623846): apoptosis regulator BAX isoform X1 [K02159]
BCL2 (123621883): apoptosis regulator Bcl-2 [K02161]
CASP3 (123638644): caspase-3 isoform X1 [K02187; EC 3.4.22.56]
CDK2 (123639673): cyclin-dependent kinase 2 isoform X1 [K02206; EC 2.7.11.22]
FADD (123642797): FAS-associated death domain protein [K02373]
NFKB1 (123627206): nuclear factor NF-kappa-B p105 subunit isoform X1 [K02580]
NFKBIB (123624357): NF-kappa-B inhibitor beta [K02581]
123634187: phosphatidylinositol 3-kinase regulatory subunit gamma [K02649]
PIK3R2 (123639706): phosphatidylinositol 3-kinase regulatory subunit beta [K02649]
PIK3R1 (123648578): phosphatidylinositol 3-kinase regulatory subunit alpha isoform X1 [K02649]
GSK3B (123630505): glycogen synthase kinase-3 beta isoform X1 [K03083; EC 2.7.11.26]
CSNK2A1 (123622878): casein kinase II subunit alpha [K03097; EC 2.7.11.1]
CSNK2A2 (123625262): casein kinase II subunit alpha' isoform X1 [K03097; EC 2.7.11.1]
CSNK2B (123631736): casein kinase II subunit beta [K03115]
TRADD (123625188): tumor necrosis factor receptor type 1-associated DEATH domain protein isoform X1 [K03171]
TRAF3 (123644162): TNF receptor-associated factor 3 isoform X1 [K03174]
TRAF6 (123642600): TNF receptor-associated factor 6 [K03175; EC 2.3.2.27]
EIF2S1 (123647696): eukaryotic translation initiation factor 2 subunit 1 [K03237]
EIF3H (123644994): eukaryotic translation initiation factor 3 subunit H [K03247]
123631751: heat shock 70 kDa protein 1-like isoform X1 [K03283]
123631752: heat shock 70 kDa protein 1-like [K03283]
123631753: heat shock 70 kDa protein 1 [K03283]
HSPA8 (123641226): heat shock cognate 71 kDa protein [K03283]
123647169: LOW QUALITY PROTEIN: heat shock cognate 71 kDa protein-like [K03283]
123648561: heat shock cognate 71 kDa protein [K03283]
CD46 (123626892): membrane cofactor protein isoform X1 [K04007]
FOS (123646534): proto-oncogene c-Fos [K04379]
IL1A (123636470): interleukin-1 alpha [K04383]
FASLG (123634668): tumor necrosis factor ligand superfamily member 6 [K04389]
FAS (123649928): tumor necrosis factor receptor superfamily member 6 isoform X1 [K04390]
CASP8 (123643895): caspase-8 isoform X1 [K04398; EC 3.4.22.61]
CASP9 (123635958): caspase-9 isoform X1 [K04399; EC 3.4.22.62]
TAB2 (123633357): TGF-beta-activated kinase 1 and MAP3K7-binding protein 2 [K04404]
MAP3K7 (123633076): mitogen-activated protein kinase kinase kinase 7 isoform X1 [K04427; EC 2.7.11.25]
MAPK9 (123621799): mitogen-activated protein kinase 9 isoform X1 [K04440; EC 2.7.11.24]
MAPK10 (123627295): mitogen-activated protein kinase 10 isoform X1 [K04440; EC 2.7.11.24]
MAPK8 (123650465): mitogen-activated protein kinase 8 isoform X1 [K04440; EC 2.7.11.24]
JUN (123635592): transcription factor AP-1 [K04448]
TP53 (123650900): cellular tumor antigen p53 [K04451]
AKT2 (123624322): RAC-beta serine/threonine-protein kinase isoform X1 [K04456; EC 2.7.11.1]
AKT3 (123627566): RAC-gamma serine/threonine-protein kinase isoform X1 [K04456; EC 2.7.11.1]
AKT1 (123643797): RAC-alpha serine/threonine-protein kinase [K04456; EC 2.7.11.1]
CHUK (123650134): inhibitor of nuclear factor kappa-B kinase subunit alpha isoform X1 [K04467; EC 2.7.11.10]
CCND1 (123642799): G1/S-specific cyclin-D1 isoform X1 [K04503]
IL1B (123637166): interleukin-1 beta [K04519]
BCL2L1 (123622846): bcl-2-like protein 1 [K04570]
STAT3 (123620960): signal transducer and activator of transcription 3 isoform X1 [K04692]
IRF9 (123650803): interferon regulatory factor 9 [K04693]
BID (123640175): BH3-interacting domain death agonist [K04726]
MYD88 (123627174): myeloid differentiation primary response protein MyD88 [K04729]
IRAK1 (123628474): interleukin-1 receptor-associated kinase 1 [K04730; EC 2.7.11.1]
IRAK4 (123639836): interleukin-1 receptor-associated kinase 4 isoform X1 [K04733; EC 2.7.11.1]
NFKBIA (123650127): NF-kappa-B inhibitor alpha [K04734]
RELA (123641353): transcription factor p65 isoform X1 [K04735]
IL2RA (123623027): interleukin-2 receptor subunit alpha isoform X1 [K05068]
IL2RB (123639296): interleukin-2 receptor subunit beta [K05069]
IL2RG (123628744): cytokine receptor common subunit gamma [K05070]
IFNAR1 (123630696): interferon alpha/beta receptor 1 [K05130]
IFNAR2 (123630694): interferon alpha/beta receptor 2 isoform X1 [K05131]
TLR7 (123627997): toll-like receptor 7 isoform X1 [K05404]
IL6 (123646908): interleukin-6 [K05405]
IL12A (123646097): interleukin-12 subunit alpha [K05406]
TBK1 (123639558): serine/threonine-protein kinase TBK1 isoform X1 [K05410; EC 2.7.11.10]
IRF3 (123623813): interferon regulatory factor 3 isoform X1 [K05411]
123645632: interferon alpha [K05414]
123645638: interferon alpha [K05414]
123645752: interferon alpha [K05414]
123645754: interferon alpha [K05414]
123645755: interferon alpha [K05414]
123645758: interferon alpha [K05414]
123646712: interferon alpha [K05414]
IFNB1 (123646249): interferon beta [K05415]
IL12B (123638007): interleukin-12 subunit beta [K05425]
IL2 (123637712): interleukin-2 [K05429]
MSN (123628595): moesin [K05763]
CD3D (123641520): T-cell surface glycoprotein CD3 delta chain isoform X1 [K06450]
CD3E (123641521): T-cell surface glycoprotein CD3 epsilon chain isoform X1 [K06451]
CD3G (123641519): T-cell surface glycoprotein CD3 gamma chain [K06452]
CD28 (123643862): T-cell-specific surface glycoprotein CD28 isoform X1 [K06470]
SLAMF1 (123635197): signaling lymphocytic activation molecule isoform X1 [K06536]
123635417: CD209 antigen-like protein 2 isoform X1 [K06563]
123635437: LOW QUALITY PROTEIN: CD209 antigen-like [K06563]
CDKN1B (123639989): cyclin-dependent kinase inhibitor 1B [K06624]
CCNE1 (123624519): G1/S-specific cyclin-E1 isoform X1 [K06626]
CCNE2 (123644579): G1/S-specific cyclin-E2 isoform X1 [K06626]
IKBKB (123626609): inhibitor of nuclear factor kappa-B kinase subunit beta isoform X1 [K07209; EC 2.7.11.10]
IKBKG (123628501): NF-kappa-B essential modulator isoform X1 [K07210]
IKBKE (123627128): inhibitor of nuclear factor kappa-B kinase subunit epsilon isoform X1 [K07211; EC 2.7.11.10]
RAB9A (123627992): ras-related protein Rab-9A [K07899]
RAB9B (123628318): ras-related protein Rab-9B [K07900]
123620171: cytochrome c [K08738]
123638028: cytochrome c [K08738]
123638197: cytochrome c [K08738]
123639916: cytochrome c [K08738]
123643690: cytochrome c [K08738]
123645426: cytochrome c [K08738]
123647359: cytochrome c [K08738]
123650585: cytochrome c [K08738]
IRF7 (123642940): interferon regulatory factor 7 isoform X1 [K09447]
BBC3 (123623903): bcl-2-binding component 3 isoform X1 [K10132]
RCHY1 (123624726): RING finger and CHY zinc finger domain-containing protein 1 [K10144; EC 2.3.2.27]
TP73 (123635979): tumor protein p73 isoform X1 [K10148]
CCND2 (123640152): G1/S-specific cyclin-D2 [K10151]
CCND3 (123631868): G1/S-specific cyclin-D3 isoform X1 [K10152]
TLR2 (123638501): toll-like receptor 2 [K10159]
TLR4 (123646094): toll-like receptor 4 [K10160]
TLR9 (123623201): toll-like receptor 9 [K10161]
JAK1 (123635562): tyrosine-protein kinase JAK1 [K11217; EC 2.7.10.2]
JAK3 (123639564): tyrosine-protein kinase JAK3 isoform X1 [K11218; EC 2.7.10.2]
TYK2 (123634210): non-receptor tyrosine-protein kinase TYK2 isoform X1 [K11219; EC 2.7.10.2]
STAT1 (123643619): signal transducer and activator of transcription 1-alpha/beta [K11220]
STAT2 (123639648): signal transducer and activator of transcription 2 [K11221]
123620959: signal transducer and activator of transcription 5A [K11223]
STAT5B (123620957): signal transducer and activator of transcription 5B isoform X1 [K11224]
TNFAIP3 (123633309): tumor necrosis factor alpha-induced protein 3 [K11859; EC 3.4.19.12]
123635230: low affinity immunoglobulin gamma Fc region receptor II-b-like isoform X1 [K12560]
RIGI (123646234): antiviral innate immune response receptor RIG-I [K12646; EC 5.6.2.6]
IFIH1 (123643203): interferon-induced helicase C domain-containing protein 1 isoform X1 [K12647; EC 5.6.2.6]
MAVS (123622556): mitochondrial antiviral-signaling protein isoform X1 [K12648]
ADAR (123634032): double-stranded RNA-specific adenosine deaminase isoform X1 [K12968; EC 3.5.4.37]
BAK1 (123632819): bcl-2 homologous antagonist/killer [K14021]
OAS3 (123625980): 2'-5'-oligoadenylate synthase 3 [K14216; EC 2.7.7.84]
OAS2 (123626026): 2'-5'-oligoadenylate synthase 2 [K14216; EC 2.7.7.84]
OAS1 (123626027): 2'-5'-oligoadenylate synthase 1 [K14216; EC 2.7.7.84]
RACK1 (123623420): receptor of activated protein C kinase 1 [K14753]
MX2 (123630754): interferon-induced GTP-binding protein Mx [K14754]
MX1 (123630755): interferon-induced GTP-binding protein Mx [K14754]
EIF2AK2 (123636797): interferon-induced, double-stranded RNA-activated protein kinase isoform X1 [K16195; EC 2.7.11.1]
CBLB (123630580): E3 ubiquitin-protein ligase CBL-B isoform X1 [K22517; EC 2.3.2.27]

Name of this pathway: Measles - Lemur catta (Ring-tailed lemur)
KEGG pathway lcat05162
Class: Human Diseases > Infectious disease: viral

Measles virus (MV) is highly contagious virus that leads infant death worldwide. Humans are the unique natural reservoir for this virus. MV infection is characterized by virus-induced immune suppression that can lead to increased susceptibility to secondary bacterial and viral infections. The P, V and C proteins act as virulence factors to suppress innate immune response in host by inhibiting signaling for both type I IFN induction and JAK/STAT-mediated interferon-stimulated gene (ISG) induction. Moreover,  H protein expressed on viral particles and binding to SLAM or CD46,  as well as N protein liberated from infected cells and interacting with Fc-gamma R, causes an inhibition of IL-12 synthesis in dendritic cells. IL-12 is a key cytokine inducing cellular immune responses to protect host from the harm caused by pathogenic infections.
